EMBL GEMs Marivita hallyeonensis DSM 29431: Valine, leucine, and isoleucine metabolism
Organism: Marivita hallyeonensis DSM 29431
19 reactions and 26 genes.
The model file names no subsystems; reactions are grouped by the subsystem or pathway that their identifiers have in BiGG, VMH, KEGG or MetaCyc, so a group may be only a fragment of its pathway.

- H2O + (S)-3-Hydroxyisobutyryl-CoA => CoA + H+ + 3-Hydroxy-2-methylpropanoate in the cytosol. 3-hydroxyisobutyryl-CoA hydrolase (EC 3.1.2.4), encoded by WP_072775859.1 or WP_072776969.1.
- NAD+ + 3-Hydroxy-2-methylpropanoate => H+ + NADH + (S)-Methylmalonate semialdehyde in the cytosol. 3-hydroxyisobutyrate dehydrogenase (EC 1.1.1.35), encoded by WP_072776788.1 or WP_072780101.1.
- H+ + 2 Pyruvate => (S)-2-Acetolactate + CO2 in the cytosol. Acetolactate synthase (EC 2.2.1.6), encoded by WP_072777829.1 or (WP_072777049.1 and WP_072777050.1).
- (R)-2,3-Dihydroxy-3-methylbutanoate + NADP+ <=> (S)-2-Acetolactate + H+ + NADPH in the cytosol. Ketol-acid reductoisomerase (2,3-dihydroxy-3-methylbutanoate) (EC 1.1.1.86), encoded by WP_072779088.1.
- O2 + 2 Isobutyryl-CoA => 2 H2O + 2 2-Methylprop-2-enoyl-CoA in the cytosol. Acyl CoA dehydrogenase  isobutyryl CoA (EC 1.3.99.2), encoded by WP_072776789.1.
- (R)-2,3-Dihydroxy-3-methylbutanoate => 3-Methyl-2-oxobutanoate + H2O in the cytosol. Dihydroxy-acid dehydratase (2,3-dihydroxy-3-methylbutanoate) (EC 4.2.1.9), encoded by WP_072776137.1 or WP_072777527.1 or WP_072777552.1 or WP_072780124.1.
- 3-Methyl-2-oxobutanoate + Acetyl-CoA + H2O => 3-Carboxy-3-hydroxy-4-methylpentanoate + CoA + H+ in the cytosol. 2-isopropylmalate synthase (EC 2.3.3.13), encoded by WP_072776049.1 or WP_072777032.1.
- 2-Isopropylmaleate + H2O <=> 3-Carboxy-3-hydroxy-4-methylpentanoate in the cytosol. 2-isopropylmalate hydratase (EC 4.2.1.33), encoded by WP_072778132.1 or (WP_072778132.1 and WP_072778134.1) or (WP_072778132.1 and WP_072779549.1) or (WP_072779549.1 and WP_072779550.1).
- 2-Oxoglutarate + L-Valine <=> 3-Methyl-2-oxobutanoate + L-Glutamate in the cytosol. Valine transaminase (EC 2.6.1.6), encoded by WP_072775888.1 or WP_072778020.1.
- 2-Oxoglutarate + L-Isoleucine <=> (S)-3-Methyl-2-oxopentanoate + L-Glutamate in the cytosol. Isoleucine transaminase (EC 2.6.1.42), encoded by WP_072775888.1.
- 2-Oxoglutarate + L-Leucine <=> 4-Methyl-2-oxopentanoate + L-Glutamate in the cytosol. Leucine transaminase (EC 2.6.1.67), encoded by WP_072778020.1.
- 4-Methyl-2-oxopentanoate + L-Glutamate => 2-Oxoglutarate + L-Leucine in the cytosol. Leucine transaminase (irreversible) (EC 2.6.1.67), encoded by WP_072775888.1.
- 3-Carboxy-2-hydroxy-4-methylpentanoate + NAD+ => 3-Carboxy-4-methyl-2-oxopentanoate + H+ + NADH in the cytosol. 3-isopropylmalate dehydrogenase (EC 1.1.1.85), encoded by WP_072778140.1.
- 3-Carboxy-4-methyl-2-oxopentanoate + H+ => 4-Methyl-2-oxopentanoate + CO2 in the cytosol. 2-Oxo-4-methyl-3-carboxypentanoate decarboxylation (EC 1.1.1.85), spontaneous (no gene).
- 3-Carboxy-2-hydroxy-4-methylpentanoate <=> 2-Isopropylmaleate + H2O in the cytosol. 3-isopropylmalate dehydratase (EC 4.2.1.33), encoded by WP_072778132.1 or (WP_072778132.1 and WP_072778134.1) or (WP_072778132.1 and WP_072779549.1) or (WP_072779549.1 and WP_072779550.1).
- L-Threonine => 2-Oxobutanoate + Ammonium in the cytosol. L-threonine deaminase (EC 4.3.1.19), encoded by WP_072776283.1 or WP_072777867.1 or WP_072778014.1 or WP_072778293.1.
- 2-Oxobutanoate + H+ + Pyruvate => (S)-2-Aceto-2-hydroxybutanoate + CO2 in the cytosol. 2-aceto-2-hydroxybutanoate synthase (EC 2.2.1.6), encoded by WP_072777049.1 and WP_072777050.1.
- (S)-2-Aceto-2-hydroxybutanoate + H+ + NADPH <=> (R)-2,3-Dihydroxy-3-methylpentanoate + NADP+ in the cytosol. Ketol-acid reductoisomerase (2-Acetolactate) (EC 1.1.1.86), encoded by WP_072779088.1.
- (R)-2,3-Dihydroxy-3-methylpentanoate => (S)-3-Methyl-2-oxopentanoate + H2O in the cytosol. Dihydroxy-acid dehydratase (2,3-dihydroxy-3-methylpentanoate) (EC 4.2.1.9), encoded by WP_072776137.1 or WP_072777527.1 or WP_072777552.1 or WP_072780124.1.

Genes: WP_072775859.1, WP_072776969.1, WP_072777049.1, WP_072777050.1, WP_072777829.1, WP_072776789.1, WP_072776137.1, WP_072777527.1, WP_072777552.1, WP_072780124.1, WP_072776788.1, WP_072780101.1, WP_072775888.1, WP_072778140.1, WP_072778132.1, WP_072778134.1, WP_072779549.1, WP_072779550.1, WP_072776049.1, WP_072777032.1, WP_072779088.1, WP_072778020.1, WP_072776283.1, WP_072777867.1, WP_072778014.1, WP_072778293.1